Creatine biosynthesis in Pycnonotus jocosus

Class: Amine and polyamine biosynthesis. Proteins placed by automatic annotation (unreviewed entries).

Sub-pathway: creatine from L-arginine and glycine
Step 1 of 2: glycine amidinotransferase (EC 2.1.4.1). Genes: Gatm (PYCJOC_R01572, A0A7L2P3B5)
  L-arginine + glycine = guanidinoacetate + L-ornithine [RHEA:13201]
